Leukotriene receptors

Organism: Rattus norvegicus
Source: Reactome R-RNO-391906

Inferred computationally, by protein orthology, from the curated human pathway; names of forms and residue numbers follow that pathway's proteins.

Evidence (PubMed): 12615958

Parent pathway: Eicosanoid ligand-binding receptors

Steps (the source gives no order; links and order are inferred where one step's product is used by another):

Step 1: CYSLTR1 binds CYSLTR1 antagonists
Cysltr1 [plasma membrane] + CYSLTR1 antagonists [extracellular region] => CYSLTR1:CYSLTR1 antagonists [plasma membrane]
Where:
  CYSLTR1 antagonists = any of montelukast, zafirlukast, pranlukast, pobilukast, iralukast, verlukast, sulukast, triple modulator 10, MK-571, SR2640, BAYu9773
  montelukast = montelukast [Guide to Pharmacology:3340]
  zafirlukast = zafirlukast [Guide to Pharmacology:3322]
  pranlukast = pranlukast [Guide to Pharmacology:3634]
  pobilukast = pobilukast [Guide to Pharmacology:3334]
  iralukast = iralukast [Guide to Pharmacology:5861]
  verlukast = verlukast [Guide to Pharmacology:6193]
  sulukast = sulukast [Guide to Pharmacology:3327]
  triple modulator 10 = triple modulator 10 [Guide to Pharmacology:10002]
  MK-571 = MK-571 [Guide to Pharmacology:10346]
  SR2640 = SR2640 [Guide to Pharmacology:3329]
  BAYu9773 = BAYu9773 [Guide to Pharmacology:3381]
  CYSLTR1:CYSLTR1 antagonists = complex of Cysltr1, CYSLTR1 antagonists
Evidence (PubMed): 2543269, 9504401, 31767622
Next: step 2

Step 2: CYSLTR1 binds LTC4,LTD4,LTE4
Cysltr1 [plasma membrane] + LTC4,LTD4,LTE4 [extracellular region] => CYSLTR1:LTC4,LTD4,LTE4 [plasma membrane]
Inhibited by: CYSLTR1:CYSLTR1 antagonists [plasma membrane]
Where:
  LTC4,LTD4,LTE4 = any of LTC4, LTD4, LTE4
  LTC4 = leukotriene C4(2-)
  LTD4 = leukotriene D4(1-)
  LTE4 = leukotriene E4(1-)
  CYSLTR1:LTC4,LTD4,LTE4 = complex of Cysltr1, LTC4,LTD4,LTE4
Evidence (PubMed): 10462554, 10391245

Step 3: BLT receptors can bind LTB4
LTB4 [extracellular region] + LTB4R,LTB4R2 [plasma membrane] => LTB4R,LTB4R2:LTB [plasma membrane]
Where:
  LTB4 = leukotriene B4(1-)
  LTB4R,LTB4R2 = any of LTB4R, LTB4R2
  LTB4R,LTB4R2:LTB = complex of LTB4, LTB4R,LTB4R2
Evidence (PubMed): 9177352, 2548477, 10934230

Step 4: CYSLT2 binds LTC4,LTD4,LTE4
LTC4,LTD4,LTE4 [extracellular region] + Cysltr2 [plasma membrane] => CYSLTR2:LTC4,LTD4,LTE4 [plasma membrane]
Where:
  CYSLTR2:LTC4,LTD4,LTE4 = complex of LTC4,LTD4,LTE4, Cysltr2
Evidence (PubMed): 10851239, 10462554

Step 5: UDP/CysLT receptor can bind cysteinyl leukotrienes
LTC4,LTD4,LTE4 [extracellular region] + GPR17 [plasma membrane] => GPR17:Cysteinyl leukotrienes [plasma membrane]
Where:
  GPR17:Cysteinyl leukotrienes = complex of LTC4,LTD4,LTE4, GPR17
Evidence (PubMed): 16990797

Members (5): Cysltr1, Cysltr2, Gpr17, Ltb4r, Ltb4r2